CDP-diacylglycerol biosynthesis in Desulfoscipio geothermicus DSM 3669

Class: Phospholipid metabolism. Proteins placed by automatic annotation (unreviewed entries).

Sub-pathway: CDP-diacylglycerol from sn-glycerol 3-phosphate
Step 3 of 3: phosphatidate cytidylyltransferase (EC 2.7.7.41). Genes: SAMN05660706_10735 (A0A1I6D8D5)
  a 1,2-diacyl-sn-glycero-3-phosphate + CTP + H(+) = a CDP-1,2-diacyl-sn-glycerol + diphosphate [RHEA:16229]
